A KEGG organism pathway
Organism: Microtus oregoni (creeping vole) (Eukaryotes > Animals > Mammals > Rodents)
Genes are placed on KEGG's reference pathway by orthology. The organism may not use every step.

Interactions and regulation (reference wiring, genes placed by orthology):
* Key: -> activation, -| inhibition, => induced expression, =| repressed expression, --- binding, -+- dissociation, ..> indirect effect, -/- lost interaction, ... state change.
* Lama2/121442781 [LAMA1_2]/121458908 [LAMA1_2] --- Dag1
* Dag1 --- Dag1
* Sspn --- the complex of Sgcd + Sgcg/Sgcz + Sgcb + Sgca/Sgce
* the complex of Sgcd + Sgcg/Sgcz + Sgcb + Sgca/Sgce --- Dag1
* Dmd/121438964 [DMD] --- Dag1
* Cav3/121442699 [CAV3] --- Nos1
* Nos1 --- the complex of Snta1/Sntb2/Sntb1 + 121441888 [DTNA]/121453642 [DTNA] + Dmd/121438964 [DMD]
* Calcium cation -> Ryr2
* 121443161 [CDH2]/121453363 [CDH2] --- 121443161 [CDH2]/121453363 [CDH2]
* Ctnnb1 -> Tcf7 group (Tcf7, Tcf7l1, Tcf7l2, Lef1)
* Jup -> Tcf7 group
* 121441874 [DSC2]/121453498 [DSC2] -/- 121441874 [DSC2]/121453498 [DSC2]
* 121441845 [DSG2]/121453587 [DSG2] -/- 121441845 [DSG2]/121453587 [DSG2]
* 121441874 [DSC2]/121453498 [DSC2] -/- 121441845 [DSG2]/121453587 [DSG2]
* Gja1 --- Gja1
* 121441845 [DSG2]/121453587 [DSG2] -/- 121441874 [DSC2]/121453498 [DSC2]

Genes:
* Ctnnb1 (121464283): catenin beta-1 [K02105]
* Tcf7 (121456269): transcription factor 7 isoform X1 [K02620]
* Tcf7l1 (121437942): transcription factor 7-like 1 isoform X1 [K04490]
* Tcf7l2 (121453859): transcription factor 7-like 2 isoform X1 [K04491]
* Lef1 (121450203): lymphoid enhancer-binding factor 1 isoform X1 [K04492]
* Cacna1c (121441414): voltage-dependent L-type calcium channel subunit alpha-1C isoform X1 [K04850]
* Cacna1d (121454953): voltage-dependent L-type calcium channel subunit alpha-1D isoform X1 [K04851]
* 121442677: voltage-dependent calcium channel L type alpha-1F [K04853]
* 121444334: voltage-dependent calcium channel L type alpha-1F [K04853]
* Cacna1s (121444275): LOW QUALITY PROTEIN: voltage-dependent L-type calcium channel subunit alpha-1S [K04857]
* 121434621: voltage-dependent calcium channel alpha-2/delta-1 [K04858]
* 121459135: voltage-dependent calcium channel alpha-2/delta-1 [K04858]
* Cacna2d2 (121464258): voltage-dependent calcium channel subunit alpha-2/delta-2 isoform X1 [K04859]
* Cacna2d3 (121455299): voltage-dependent calcium channel subunit alpha-2/delta-3 isoform X1 [K04860]
* Cacna2d4 (121465155): voltage-dependent calcium channel subunit alpha-2/delta-4 isoform X1 [K04861]
* 121442316: voltage-dependent calcium channel beta-1 [K04862]
* 121456214: voltage-dependent calcium channel beta-1 [K04862]
* Cacnb2 (121432546): voltage-dependent L-type calcium channel subunit beta-2 isoform X1 [K04863]
* Cacnb3 (121441448): voltage-dependent L-type calcium channel subunit beta-3 isoform X1 [K04864]
* Cacnb4 (121433143): voltage-dependent L-type calcium channel subunit beta-4 isoform X1 [K04865]
* Cacng1 (121436329): voltage-dependent calcium channel gamma-1 subunit [K04866]
* Cacng2 (121461071): voltage-dependent calcium channel gamma-2 subunit isoform X1 [K04867]
* Cacng3 (121457335): voltage-dependent calcium channel gamma-3 subunit [K04868]
* Cacng4 (121436318): voltage-dependent calcium channel gamma-4 subunit [K04869]
* Cacng5 (121436177): voltage-dependent calcium channel gamma-5 subunit [K04870]
* Cacng6 (121449686): voltage-dependent calcium channel gamma-6 subunit isoform X1 [K04871]
* Cacng7 (121450003): voltage-dependent calcium channel gamma-7 subunit [K04872]
* Cacng8 (121450002): voltage-dependent calcium channel gamma-8 subunit [K04873]
* Ryr2 (121432610): ryanodine receptor 2 isoform X1 [K04962]
* 121442781: laminin, alpha 1/2 [K05637]
* Lama2 (121449461): laminin subunit alpha-2 isoform X1 [K05637]
* 121458908: laminin, alpha 1/2 [K05637]
* 121442927: catenin alpha-1 [K05691]
* Ctnna3 (121450382): catenin alpha-3 [K05691]
* 121453178: catenin alpha-1 [K05691]
* Ctnna2 (121466212): catenin alpha-2 isoform X1 [K05691]
* 121432295: actin, cytoplasmic 1-like [K05692]
* 121444092: actin, cytoplasmic 2 [K05692]
* 121444606: actin, cytoplasmic 2 [K05692]
* 121445957: actin, cytoplasmic 1 [K05692]
* 121464249: actin, cytoplasmic 1-like [K05692]
* 121464845: actin, cytoplasmic 1 [K05692]
* 121465257: actin, cytoplasmic 2-like [K05692]
* Itgb1 (121446963): integrin beta-1 isoform X1 [K05719]
* Slc8a1 (121432854): sodium/calcium exchanger 1 isoform X1 [K05849]
* Slc8a2 (121449173): sodium/calcium exchanger 2 [K05849]
* Slc8a3 (121452329): sodium/calcium exchanger 3 isoform X1 [K05849]
* Atp2a2 (121446078): P-type Ca2+ transporter type 2A [K05853; EC 7.2.2.10]
* Atp2a3 (121456310): P-type Ca2+ transporter type 2A [K05853; EC 7.2.2.10]
* Atp2a1 (121457532): P-type Ca2+ transporter type 2A [K05853; EC 7.2.2.10]
* Dag1 (121464179): dystroglycan [K06265]
* Itga2b (121436258): integrin alpha-IIb [K06476]
* Itga1 (121455632): integrin alpha-1 [K06480]
* Itga2 (121455957): integrin alpha-2 [K06481]
* Itga3 (121456530): integrin alpha-3 isoform X1 [K06482]
* Itga4 (121439315): integrin alpha-4 [K06483]
* Itga5 (121459683): integrin alpha-5 isoform X1 [K06484]
* Itga6 (121433233): integrin alpha-6 isoform X1 [K06485]
* 121439279: integrin alpha-6 isoform X1 [K06485]
* Itgav (121439259): integrin alpha-V isoform X1 [K06487]
* Itgb3 (121436323): integrin beta-3 [K06493]
* Itgb4 (121436074): integrin beta-4 [K06525]
* Itga7 (121458703): integrin alpha-7 isoform X1 [K06583]
* Itga8 (121432633): integrin alpha-8 [K06584]
* Itga9 (121464384): integrin alpha-9 isoform X1 [K06585]
* Itga10 (121437996): integrin alpha-10 [K06586]
* Itga11 (121466152): integrin alpha-11 [K06587]
* Itgb5 (121461917): integrin beta-5 [K06588]
* Itgb6 (121433208): integrin beta-6 [K06589]
* Itgb7 (121444246): integrin beta-7 [K06590]
* 121459676: integrin beta-7-like [K06590]
* Itgb8 (121438607): integrin beta-8 isoform X1 [K06591]
* 121443161: cadherin-2 [K06736]
* 121453363: cadherin-2 [K06736]
* Gja1 (121449597): gap junction alpha-1 protein [K07372]
* 121441845: desmoglein-2-like [K07597]
* 121453587: desmoglein-2-like [K07597]
* 121441874: desmocollin-2 isoform X1 [K07601]
* 121453498: desmocollin-2-like isoform X1 [K07601]
* Des (121447214): desmin [K07610]
* Jup (121442411): junction plakoglobin isoform X1 [K10056]
* 121438964: dystrophin [K10366]
* Dmd (121441612): dystrophin isoform X1 [K10366]
* Dsp (121434153): desmoplakin isoform X1 [K10381]
* Sgcd (121463734): delta-sarcoglycan [K12563]
* Sgcg (121435004): gamma-sarcoglycan [K12564]
* Sgca (121456881): alpha-sarcoglycan [K12565]
* Sgcb (121460732): beta-sarcoglycan [K12566]
* 121437220: emerin [K12569]
* 121440305: emerin [K12569]
* 121440763: emerin [K12569]
* Lmna (121450573): lamin [K12641]
* Pkp2 (121464943): plakophilin-2 [K12642]
* Cav3 (121438590): caveolin-3 [K12959]
* 121442699: caveolin-3 [K12959]
* Nos1 (121445990): nitric oxide synthase, brain isoform X1 [K13240; EC 1.14.13.39]
* Actn2 (121432705): alpha-actinin-2 [K21073]
* Actn3 (121454166): alpha-actinin-3 [K21073]
* Sspn (121441492): sarcospan isoform X1 [K22194]
* Snta1 (121460543): alpha-1-syntrophin isoform X1 [K24063]
* Sntb2 (121446871): beta-2-syntrophin [K24064]
* Sntb1 (121461503): beta-1-syntrophin [K24064]
* 121441888: dystrobrevin alpha [K26998]
* 121453642: dystrobrevin alpha [K26998]
* Sgce (121463350): epsilon-sarcoglycan isoform X1 [K27061]
* Sgcz (121442827): zeta-sarcoglycan [K27062]

Name of this pathway: Arrhythmogenic right ventricular cardiomyopathy - Microtus oregoni (creeping vole)
KEGG pathway morg05412
Class: Human Diseases > Cardiovascular disease

Arrhythmogenic right ventricular cardiomyopathy (ARVC) is an inherited heart muscle disease that may result in arrhythmia, heart failure, and sudden death. The hallmark pathological findings are progressive myocyte loss and fibrofatty replacement, with a predilection for the right ventricle. A number of genetic studies have identified mutations in various components of the cardiac desmosome that have important roles in the pathogenesis of ARVC. Disruption of desmosomal function by defective proteins might lead to death of myocytes under mechanical stress. The myocardial injury may be accompanied by inflammation. Since regeneration of cardiac myocytes is limited, repair by fibrofatty replacement occurs. Several studies have implicated that desmosome dysfunction results in the delocalization and nuclear translocation of plakoglobin. As a result, competition between plakoglobin and beta-catenin will lead to the inhibition of Wnt/beta-catenin signaling, resulting in a shift from a myocyte fate towards an adipocyte fate of cells. The ryanodine receptor plays a crucial part in electromechanical coupling by control of release of calcium from the sarcoplasmic reticulum into the cytosol. Therefore, defects in this receptor could result in an imbalance of calcium homeostasis that might trigger cell death.
